Glutathione biosynthesis in Heterodermia speciosa

Class: Sulfur metabolism. Proteins placed by automatic annotation (unreviewed entries).

Sub-pathway: glutathione from L-cysteine and L-glutamate
Step 1 of 2: glutamate--cysteine ligase (EC 6.3.2.2). Genes: GCS1_1 (HETSPECPRED_000032, A0A8H3ECE4)
  L-cysteine + L-glutamate + ATP = gamma-L-glutamyl-L-cysteine + ADP + phosphate + H(+) [RHEA:13285]
Step 2 of 2: glutathione synthase (EC 6.3.2.3). Genes: HETSPECPRED_002784 (A0A8H3F8H6), HETSPECPRED_005147 (A0A8H3IPM0)
  gamma-L-glutamyl-L-cysteine + glycine + ATP = glutathione + ADP + phosphate + H(+) [RHEA:13557]

Not placed at a step:
Other members. Genes: HETSPECPRED_000211 (A0A8H3EDT7)
